Organism: Pirellulimonas nuda Pla175, genome GCF_007750855.1 (Planctomycetota); 17 of 23 orthologous groups of one pathway present.

- AroGA, 3-deoxy-D-arabino-heptulosonate 7-phosphate (DAHP) synthase (COG2876; EC 2.5.1.54): Pla175_RS09065 (WP_231954283.1, 333 aa), Pla175_RS20115 (WP_145289640.1, 337 aa)
  D-erythrose 4-phosphate + phosphoenolpyruvate + H2O = 7-phospho-2-dehydro-3-deoxy-D-arabino-heptonate + phosphate
- AroB, 3-dehydroquinate synthetase (COG0337; EC 4.2.3.4): Pla175_RS02515 (WP_145281028.1, 372 aa)
  7-phospho-2-dehydro-3-deoxy-D-arabino-heptonate = 3-dehydroquinate + phosphate
- AroD, 3-dehydroquinate dehydratase (COG0710; EC 4.2.1.10): Pla175_RS07170 (WP_145282603.1, 495 aa)
  3-dehydroquinate = 3-dehydroshikimate + H2O
- AroE, Shikimate 5-dehydrogenase (COG0169; EC 1.1.1.25): Pla175_RS01430 (WP_145280613.1, 288 aa), Pla175_RS07170 (WP_145282603.1, 495 aa)
  shikimate + NADP(+) = 3-dehydroshikimate + NADPH + H(+)
- AroK, Shikimate kinase (COG0703; EC 2.7.1.71): Pla175_RS07160 (WP_145282598.1, 190 aa)
  shikimate + ATP = 3-phosphoshikimate + ADP + H(+)
- AroA, 5-enolpyruvylshikimate-3-phosphate synthase (COG0128; EC 2.5.1.19): Pla175_RS10295 (WP_145283882.1, 431 aa)
  3-phosphoshikimate + phosphoenolpyruvate = 5-O-(1-carboxyvinyl)-3-phosphoshikimate + phosphate
- AroC, Chorismate synthase (COG0082; EC 4.2.3.5): Pla175_RS03365 (WP_145281285.1, 379 aa)
  5-O-(1-carboxyvinyl)-3-phosphoshikimate = chorismate + phosphate
- AroH, Chorismate mutase AroH (COG4401; EC 5.4.99.5): Pla175_RS20545 (WP_145289876.1, 141 aa)
  chorismate = prephenate
- PheA2, Prephenate dehydratase (COG0077; EC 4.2.1.51): Pla175_RS20120 (WP_145289643.1, 360 aa)
  prephenate + H(+) = 3-phenylpyruvate + CO2 + H2O
- TyrA, Prephenate dehydrogenase (COG0287; EC 1.3.1.12): Pla175_RS10745 (WP_145284101.1, 284 aa)
  prephenate + NAD(+) = 3-(4-hydroxyphenyl)pyruvate + CO2 + NADH
- TrpE, Anthranilate/para-aminobenzoate synthases component I (COG0147): Pla175_RS04800 (WP_145281621.1, 511 aa), Pla175_RS16210 (WP_145287274.1, 479 aa)
- PabA, Anthranilate/para-aminobenzoate synthase component II (glutamine amidotransferase) (COG0512): Pla175_RS16215 (WP_145287277.1, 203 aa), Pla175_RS22210 (WP_145290858.1, 193 aa)
- TrpD, Anthranilate phosphoribosyltransferase glycosyltransferase domain (COG0547; EC 2.4.2.18): Pla175_RS05085 (WP_145281739.1, 345 aa)
  N-(5-phospho-beta-D-ribosyl)anthranilate + diphosphate = 5-phospho-alpha-D-ribose 1-diphosphate + anthranilate
- TrpF, Phosphoribosylanthranilate isomerase (COG0135; EC 5.3.1.24): Pla175_RS22485 (WP_145290979.1, 223 aa)
  N-(5-phospho-beta-D-ribosyl)anthranilate = 1-(2-carboxyphenylamino)-1-deoxy-D-ribulose 5-phosphate
- TrpC, Indole-3-glycerol phosphate synthase (COG0134; EC 4.1.1.48): Pla175_RS20915 (WP_145290095.1, 263 aa)
  1-(2-carboxyphenylamino)-1-deoxy-D-ribulose 5-phosphate + H(+) = (1S,2R)-1-C-(indol-3-yl)glycerol 3-phosphate + CO2 + H2O
- TrpA, Tryptophan synthase alpha chain (COG0159; EC 4.2.1.20): Pla175_RS08400 (WP_145283107.1, 267 aa)
  (1S,2R)-1-C-(indol-3-yl)glycerol 3-phosphate + L-serine = D-glyceraldehyde 3-phosphate + L-tryptophan + H2O
- TrpB, Tryptophan synthase beta chain (COG0133; EC 4.2.1.20): Pla175_RS08405 (WP_145292025.1, 408 aa)
  (1S,2R)-1-C-(indol-3-yl)glycerol 3-phosphate + L-serine = D-glyceraldehyde 3-phosphate + L-tryptophan + H2O
Not found in this genome: AroG1 (COG0722), AroG2 (COG3200), AroQ (COG0757), AroK2 (COG1685), PheA (COG1605), TrpB2 (COG1350)

Pathway or system: Aromatic amino acid biosynthesis.
